Calvin cycle in Mangrovicoccus algicola

Class: Carbohydrate biosynthesis. Proteins placed by automatic annotation (unreviewed entries).

Member: fructose-bisphosphate aldolase (EC 4.1.2.13). Genes: ICN82_08450 (A0A8J6YYD2)
  beta-D-fructose 1,6-bisphosphate = D-glyceraldehyde 3-phosphate + dihydroxyacetone phosphate [RHEA:14729]
